MapMan bin: Cytoskeleton organisation > microtubular network > microtubule Tubulin heterodimer formation > gamma-Tubulin Ring Complex (gamma-TuRC) > component GCP6
Species: Setaria viridis
Database: MapMan bin assignment (PLAZA 5.0)
Identifier: 20.1.2.1.6
Parent bin: Cytoskeleton organisation > microtubular network > microtubule Tubulin heterodimer formation > gamma-Tubulin Ring Complex (gamma-TuRC)

Genes assigned to this bin (1):
- LOC117863711 (uncharacterized LOC117863711)
